DTTP biosynthesis in Arenimonas composti TR7-09 = DSM 18010

Class: Pyrimidine metabolism. Proteins placed by automatic annotation (unreviewed entries).

Member: thymidylate synthase (EC 2.1.1.45). Genes: thyA (P873_11625, A0A091BCI8)
  dUMP + (6R)-5,10-methylene-5,6,7,8-tetrahydrofolate = 7,8-dihydrofolate + dTMP [RHEA:12104]
